Polypeptide chain elongation in Flavobacterium columnare

Class: Protein biosynthesis. Proteins placed by automatic annotation (unreviewed entries).

Other members. Genes: efp (EH230_01235, A0A0X8C1H4)
